Pathway: Cytoskeleton in muscle cells - Acinonyx jubatus (cheetah)
KEGG pathway aju04820
Organism: Acinonyx jubatus (cheetah) (Eukaryotes > Animals > Mammals > Carnivora)
The steps and any description are KEGG's general ones. This genome's genes are matched to them by orthology.
Class: Cellular Processes > Cell motility

[Genes]
- AMPD1 (106969597): AMP deaminase 1 isoform X1 [K01490; EC 3.5.4.6]
- AMPD3 (106971829): AMP deaminase 3 isoform X1 [K01490; EC 3.5.4.6]
- AMPD2 (106977836): AMP deaminase 2 isoform X1 [K01490; EC 3.5.4.6]
- ATP1A1 (106969643): sodium/potassium-transporting ATPase subunit alpha-1 [K01539; EC 7.2.2.13]
- 106978517: sodium/potassium-transporting ATPase subunit alpha-4 isoform X1 [K01539; EC 7.2.2.13]
- ATP1A2 (106985576): sodium/potassium-transporting ATPase subunit alpha-2 [K01539; EC 7.2.2.13]
- ATP1A3 (106987698): sodium/potassium-transporting ATPase subunit alpha-3 isoform X1 [K01539; EC 7.2.2.13]
- ATP1B1 (106966210): sodium/potassium-transporting ATPase subunit beta [K01540]
- ATP1B2 (106972503): sodium/potassium-transporting ATPase subunit beta [K01540]
- ATP1B3 (106981973): sodium/potassium-transporting ATPase subunit beta [K01540]
- ATP1B4 (106986116): sodium/potassium-transporting ATPase subunit beta [K01540]
- ENO2 (106965440): gamma-enolase isoform X1 [K01689; EC 4.2.1.11]
- ENO3 (106972473): beta-enolase [K01689; EC 4.2.1.11]
- ENO1 (106982197): alpha-enolase isoform X1 [K01689; EC 4.2.1.11]
- FMN2 (106975553): formin 2 [K02184]
- DAAM2 (106972778): disheveled-associated activator of morphogenesis 2 isoform X1 [K04512]
- DAAM1 (106974589): disheveled-associated activator of morphogenesis 1 isoform X1 [K04512]
- COMP (106969137): cartilage oligomeric matrix protein [K04659]
- THBS4 (106972141): thrombospondin-4 [K04659]
- THBS2 (106978641): thrombospondin-2 [K04659]
- THBS3 (106981523): thrombospondin-3 isoform X1 [K04659]
- DCN (106982669): decorin [K04660]
- LAMA2 (106975487): laminin, alpha 1/2 [K05637]
- LAMA1 (106984540): laminin, alpha 1/2 [K05637]
- ACTB (106984514): actin, cytoplasmic 1 [K05692]
- ACTG1 (106987399): actin, cytoplasmic 2 [K05692]
- VCL (106970987): vinculin isoform X4 [K05700]
- FN1 (106970125): fibronectin isoform X1 [K05717]
- ITGB1 (106967340): integrin beta-1 isoform X1 [K05719]
- MYL1 (106984778): myosin light chain 1 [K05738]
- DIAPH1 (106967294): diaphanous 1 [K05740]
- DIAPH2 (106971755): diaphanous 2 [K05741]
- DIAPH3 (106974520): diaphanous 3 [K05745]
- TNNC1 (106987005): troponin C, slow skeletal and cardiac muscles [K05865]
- SPTAN1 (106966268): spectrin alpha chain, non-erythrocytic 1 isoform X1 [K06114]
- SPTBN5 (106968563): spectrin beta chain, non-erythrocytic 5 [K06115]
- SPTBN1 (106977207): spectrin beta chain, non-erythrocytic 1 isoform X1 [K06115]
- COL1A2 (106969999): collagen type I alpha [K06236]
- COL1A1 (106985166): collagen type I alpha [K06236]
- COL4A6 (106967336): collagen alpha-6(IV) chain isoform X1 [K06237]
- COL4A5 (106967337): collagen alpha-5(IV) chain isoform X1 [K06237]
- COL4A3 (106972295): collagen alpha-3(IV) chain isoform X3 [K06237]
- COL4A4 (106972327): collagen alpha-4(IV) chain isoform X1 [K06237]
- COL4A2 (106986354): collagen alpha-2(IV) chain [K06237]
- COL4A1 (106986355): collagen alpha-1(IV) chain isoform X2 [K06237]
- COL6A3 (106968414): collagen alpha-3(VI) chain isoform X1 [K06238]
- COL6A6 (106971585): collagen alpha-6(VI) chain [K06238]
- COL6A5 (106971586): collagen alpha-5(VI) chain [K06238]
- 106971588: collagen alpha-4(VI) chain-like isoform X1 [K06238]
- COL6A1 (106987515): collagen alpha-1(VI) chain [K06238]
- COL6A2 (106987516): collagen alpha-2(VI) chain isoform X1 [K06238]
- AGRN (106988748): agrin [K06254]
- HSPG2 (106977608): basement membrane-specific heparan sulfate proteoglycan core protein isoform X1 [K06255]
- SDC1 (106980347): syndecan-1 [K06257]
- DAG1 (106979243): dystroglycan 1 [K06265]
- TLN1 (106981260): talin-1 isoform X1 [K06271]
- TLN2 (106986407): talin-2 isoform X1 [K06271]
- ZYX (106980747): zyxin [K06273]
- ITGA2B (106974321): integrin alpha-IIb [K06476]
- ITGA1 (106976294): integrin alpha-1 isoform X2 [K06480]
- ITGA2 (106976293): integrin alpha-2 isoform X1 [K06481]
- ITGA3 (106985164): integrin alpha-3 isoform X1 [K06482]
- ITGA4 (106988793): integrin alpha-4 [K06483]
- ITGA5 (106989320): integrin alpha-5 [K06484]
- ITGA6 (106987915): integrin alpha-6 isoform X1 [K06485]
- ITGAV (106976526): integrin alpha-V [K06487]
- ITGB3 (106988847): integrin beta-3 [K06493]
- ITGB4 (106987780): integrin beta-4 isoform X1 [K06525]
- ITGA7 (106986862): integrin alpha-7 isoform X1 [K06583]
- ITGA8 (106970995): integrin alpha-8 [K06584]
- ITGA9 (106966687): integrin alpha-9 isoform X1 [K06585]
- ITGA10 (106986064): integrin alpha-10 isoform X1 [K06586]
- ITGA11 (106980726): integrin alpha-11 isoform X1 [K06587]
- ITGB5 (106984073): integrin beta-5 [K06588]
- ITGB6 (106984682): integrin beta-6 isoform X1 [K06589]
- ITGB7 (106986437): integrin beta-7 [K06590]
- ITGB8 (106982217): integrin beta-8 [K06591]
- VCAN (106977402): versican core protein isoform X1 [K06793]
- FBN1 (106967216): fibrillin 1 [K06825]
- DSG2 (106983822): desmoglein-2 [K07597]
- DSC2 (106983819): desmocollin-2 isoform X1 [K07601]
- VIM (106979866): vimentin [K07606]
- DES (106970045): desmin [K07610]
- LMNB1 (106970739): lamin-B1 [K07611]
- LMNB2 (106989696): LOW QUALITY PROTEIN: lamin-B2 [K07611]
- BGN (113597400): biglycan [K08118]
- CAPN3 (106968505): calpain-3 [K08573; EC 3.4.22.54]
- ANK2 (106977312): ankyrin-2 [K09255]
- ANK3 (106989893): ankyrin-3 [K09259]
- TPM3 (106987255): tropomyosin 3 [K09290]
- CSRP2 (106967397): cysteine and glycine-rich protein 2 [K09377]
- JUP (106972560): junction plakoglobin isoform X2 [K10056]
- MYL2 (106967527): myosin regulatory light chain 2 [K10351]
- MYH11 (106970470): myosin-11 isoform X2 [K10352]
- MYH10 (106972518): myosin-10 isoform X1 [K10352]
- MYH9 (106981034): myosin-9 [K10352]
- MYH14 (106983127): myosin-14 isoform X2 [K10352]
- ACTA1 (106984378): actin, alpha skeletal muscle [K10354]
- CAPZA1 (106969620): F-actin-capping protein subunit alpha-1 isoform X1 [K10364]
- CAPZA2 (106970624): F-actin-capping protein subunit alpha-2 [K10364]
- 106971988: LOW QUALITY PROTEIN: F-actin-capping protein subunit alpha-1-like [K10364]
- CAPZA3 (106977157): F-actin-capping protein subunit alpha-3 [K10364]
- CAPZB (106983380): F-actin-capping protein subunit beta isoform X1 [K10365]
- DMD (106966601): dystrophin [K10366]
- TNNI1 (106974298): troponin I, slow skeletal muscle [K10371]
- TNNT1 (128313183): troponin T, slow skeletal muscle [K10372]
- TPM1 (106986402): tropomyosin alpha-1 chain isoform X4 [K10373]
- TPM2 (106981263): tropomyosin 2 [K10374]
- TPM4 (106985923): tropomyosin 4 [K10375]
- DSP (106971813): desmoplakin isoform X1 [K10381]
- PLEC (106989952): plectin [K10388]
- TRIM54 (106967852): tripartite motif-containing protein 54 [K10653]
- TRIM55 (106979774): tripartite motif-containing protein 55 isoform X1 [K10654]
- TRIM63 (106977617): E3 ubiquitin-protein ligase TRIM63 [K10655; EC 2.3.2.27]
- TNNC2 (106968970): troponin C, skeletal muscle [K12042]
- TNNI2 (113595477): troponin I, fast skeletal muscle [K12043]
- TNNI3 (106980877): troponin I, cardiac muscle [K12044]
- TNNT2 (106974299): troponin T, cardiac muscle [K12045]
- TNNT3 (106971165): troponin T, fast skeletal muscle [K12046]
- ACTC1 (106969798): actin, alpha cardiac muscle 1 [K12314]
- ACTG2 (106967736): actin, gamma-enteric smooth muscle [K12315]
- MYBPC1 (106973738): myosin-binding protein C, slow-type [K12557]
- MYBPC2 (106983144): myosin-binding protein C, fast-type [K12558]
- SGCD (106967632): delta-sarcoglycan [K12563]
- SGCG (106979793): gamma-sarcoglycan [K12564]
- SGCA (106985181): alpha-sarcoglycan [K12565]
- SGCB (106975028): beta-sarcoglycan [K12566]
- TTN (106988330): titin isoform X1 [K12567; EC 2.7.11.1]
- MYBPC3 (106978063): myosin-binding protein C, cardiac-type [K12568]
- EMD (128311478): emerin [K12569]
- LMNA (106981532): lamin A/C [K12641]
- PKP2 (106977407): plakophilin 2 [K12642]
- MYL3 (106969037): myosin light chain 3 [K12749]
- MYL4 (106988849): myosin light chain 4 isoform X2 [K12750]
- MYL5 (106981837): myosin regulatory light chain 5 [K12753]
- MYL7 (106968238): myosin regulatory light chain 7 [K12754]
- MYL9 (106979297): myosin regulatory light polypeptide 9 [K12755]
- MYL11 (106968964): myosin regulatory light chain 11 [K12758]
- ELN (106977498): elastin [K14211]
- FHL1 (106985402): four and a half LIM domains protein 1 isoform X1 [K14365]
- FHL2 (106977955): four and a half LIM domains protein 2 [K14380]
- SDC2 (106983842): syndecan-2 [K16336]
- SDC3 (106981660): syndecan-3 [K16337]
- SDC4 (106969000): syndecan-4 [K16338]
- THBS1 (106979757): thrombospondin-1 [K16857]
- FBLN1 (106967288): fibulin-1 isoform X2 [K17307]
- FBLN2 (106978809): fibulin-2 isoform X1 [K17307]
- OBSCN (106985209): obscurin isoform X1 [K17531; EC 2.7.11.1]
- 106979458: myosin heavy chain 6/7 [K17751]
- 106979468: myosin heavy chain 6/7 [K17751]
- NEB (106976057): nebulin isoform X1 [K18267]
- SYNE1 (106976264): nesprin-1 [K19326]
- SYNE2 (106971323): nesprin-2 [K19346]
- LBR (106968615): delta(14)-sterol reductase LBR [K19532; EC 1.3.1.70]
- COL3A1 (106979719): collagen type III alpha [K19720]
- COL11A1 (106967010): collagen alpha-1(XI) chain isoform X1 [K19721]
- COL5A2 (106979722): collagen alpha-2(V) chain [K19721]
- MYOT (106968090): myotilin isoform X1 [K19875]
- TCAP (106980558): telethonin [K19879]
- ACTN3 (106971198): alpha-actinin-3 [K21073]
- ACTN2 (106982546): alpha-actinin-2 isoform X1 [K21073]
- ANKRD1 (106965812): ankyrin repeat domain-containing protein 1 [K21433]
- ANKRD2 (106966834): ankyrin repeat domain-containing protein 2 [K21434]
- ANKRD23 (106976684): ankyrin repeat domain-containing protein 23 [K21438]
- SYNE3 (106972173): nesprin-3 [K21761]
- MYPN (106967136): myopalladin [K22028]
- SSPN (106968785): sarcospan [K22194]
- FBN3 (106970781): fibrillin-3 [K23342]
- PDLIM1 (106984800): PDZ and LIM domain protein 1 [K23353]
- SPTBN2 (106971114): spectrin beta, non-erythrocytic 2 [K23932]
- FMNL1 (106988145): formin-like protein 1 isoform X4 [K23957]
- INF2 (106985048): inverted formin-2 [K23958]
- SNTA1 (106974611): alpha-syntrophin [K24063]
- SNTB2 (106972428): beta-syntrophin [K24064]
- SNTB1 (106978186): beta-syntrophin [K24064]
- SYNPO2 (106979571): synaptopodin-2 [K24066]
- MYH15 (106972240): myosin-15 [K24220]
- MYH8 (106980629): myosin-8 [K24220]
- 106989439: myosin-4 [K24220]
- FHL3 (106973267): four and a half LIM domains protein 3 [K24414]
- NRAP (106974097): nebulin-related-anchoring protein [K24421]
- NEBL (106984554): nebulette [K25865]
- DTNA (106984123): dystrobrevin alpha [K26998]
- SGCE (106970000): epsilon-sarcoglycan [K27061]
- SGCZ (106984695): zeta-sarcoglycan [K27062]
- CKM (106973648): creatine kinase M-type [K27382; EC 2.7.3.2]
- FLNC (106973900): filamin-C [K27393]
- TMEM43 (106978663): transmembrane protein 43 [K27488]
